MapMan bin: Cell cycle organisation > organelle division > mitochondrion and peroxisome division > dynamin-like protein (DRP3)
Species: Miscanthus sinensis
Database: MapMan bin assignment (PLAZA 5.0)
Identifier: 13.6.2.1
Parent bin: Cell cycle organisation > organelle division > mitochondrion and peroxisome division

Genes assigned to this bin (3):
- Misin05G373500
- Misin06G380300
- Misin11G042400
